Organism: Prauserella isguenensis. Proteins placed by automatic annotation (unreviewed entries).

Member: purine-nucleoside phosphorylase (EC 2.4.2.1). Genes: FHS23_003962 (A0A839S4B5)
  a purine 2'-deoxy-D-ribonucleoside + phosphate = a purine nucleobase + 2-deoxy-alpha-D-ribose 1-phosphate [RHEA:36431]

Pathway: purine nucleoside salvage (purine metabolism) in Prauserella isguenensis.
